Glycine biosynthesis in Litorilituus lipolyticus

Class: Amino-acid biosynthesis. Proteins placed by automatic annotation (unreviewed entries).

Sub-pathway: glycine from L-serine
Step 1 of 1: glycine hydroxymethyltransferase (EC 2.1.2.1). Genes: glyA (EPA86_00750, A0A502L5S2), glyA (EPA86_01795, A0A502L6G0)
  (6R)-5,10-methylene-5,6,7,8-tetrahydrofolate + glycine + H2O = (6S)-5,6,7,8-tetrahydrofolate + L-serine [RHEA:15481]
